Pathway: Nicotinate and nicotinamide metabolism - Clavibacter capsici
KEGG pathway ccap00760
Organism: Clavibacter capsici (Prokaryotes > Bacteria > Actinomycetota > Clavibacter)
Projected from a reference pathway through KEGG orthologs, so not all of it need apply to this organism.
Class: Metabolism > Metabolism of cofactors and vitamins

## Reactions
Nicotinate D-ribonucleotide <=> Deamino-NAD+. ATP + Nicotinate D-ribonucleotide <=> Diphosphate + Deamino-NAD+ (R03005, EC 2.7.7.18). Catalysed by nicotinate-nucleotide adenylyltransferase: AES38_07115.
Deamino-NAD+ => NAD+. ATP + Deamino-NAD+ + Ammonia <=> AMP + Diphosphate + NAD+ (R00189, EC 6.3.1.5). Catalysed by NAD+ synthase: AES38_06845.
Succinate semialdehyde => Succinate. Succinate semialdehyde + NAD+ + H2O <=> Succinate + NADH + H+ (R00713, EC 1.2.1.16). Catalysed by succinate-semialdehyde dehydrogenase / glutarate-semialdehyde dehydrogenase: AES38_00465, AES38_04225.
Succinate semialdehyde => Succinate. Succinate semialdehyde + NADP+ + H2O <=> Succinate + NADPH + H+ (R00714, EC 1.2.1.16, 1.2.1.79). Catalysed by succinate-semialdehyde dehydrogenase / glutarate-semialdehyde dehydrogenase: AES38_00465, AES38_04225.
Nicotinate D-ribonucleotide => Nicotinate D-ribonucleoside. Nicotinate D-ribonucleotide + H2O <=> Nicotinate D-ribonucleoside + Orthophosphate (R03346, EC 3.1.3.5). Catalysed by 5'-nucleotidase: AES38_05210; 5'-nucleotidase: AES38_01885.
Nicotinate D-ribonucleoside <=> Nicotinate. Nicotinate D-ribonucleoside + Orthophosphate <=> Nicotinate + alpha-D-Ribose 1-phosphate + H+ (R02295, EC 2.4.2.1). Catalysed by purine-nucleoside phosphorylase: AES38_04480.
Deamino-NAD+ => Nicotinate D-ribonucleotide. Deamino-NAD+ + H2O <=> AMP + Nicotinate D-ribonucleotide (R03004, EC 3.6.1.22). Catalysed by NAD+ diphosphatase: AES38_05575.
Nicotinamide => Nicotinate. Nicotinamide + H2O <=> Nicotinate + Ammonia (R01268, EC 3.5.1.19). Catalysed by nicotinamidase/pyrazinamidase: AES38_04220.
NAD+ => Nicotinamide D-ribonucleotide. NAD+ + H2O <=> AMP + Nicotinamide D-ribonucleotide (R00103, EC 3.6.1.22). Catalysed by NAD+ diphosphatase: AES38_05575.
Nicotinamide D-ribonucleotide <=> NAD+. ATP + Nicotinamide D-ribonucleotide <=> Diphosphate + NAD+ (R00137, EC 2.7.7.18). Catalysed by nicotinate-nucleotide adenylyltransferase: AES38_07115.
NAD+ => NADP+. ATP + NAD+ <=> ADP + NADP+ (R00104, EC 2.7.1.23). Catalysed by NAD+ kinase: AES38_09650.
Nicotinamide D-ribonucleotide => Nicotinate D-ribonucleotide. Nicotinamide D-ribonucleotide + H2O <=> Nicotinate D-ribonucleotide + Ammonia (R02322, EC 3.5.1.42). Catalysed by nicotinamide-nucleotide amidase: AES38_09875.
Nicotinamide D-ribonucleotide => Nicotinamide-beta-riboside. Nicotinamide D-ribonucleotide + H2O <=> Nicotinamide-beta-riboside + Orthophosphate (R02323, EC 3.1.3.5). Catalysed by 5'-nucleotidase: AES38_05210; 5'-nucleotidase: AES38_01885.
Nicotinamide-beta-riboside <=> Nicotinamide. Nicotinamide-beta-riboside + Orthophosphate <=> Nicotinamide + alpha-D-Ribose 1-phosphate (R02294, EC 2.4.2.1). Catalysed by purine-nucleoside phosphorylase: AES38_04480.
